Organism: Vitis vinifera
Source: GrapeCyc enzyme list, placed on PMN pathways by enzyme name (computationally predicted pathway/genome database)

Steps:
1. a ceramide + H2O => a sphingoid base + a fatty acid (EC 3.5.1.23)
   no enzyme is linked to this step in the database
2. a sphingoid base + ATP => a sphingoid 1-phosphate + ADP + H+ (EC 2.7.1.91)
   enzyme: sphingoid base kinase, encoded by Vitvi07g04472, Vitvi10g00383
3. a sphingoid 1-phosphate => O-phosphoethanolamine + an aldehyde
   no enzyme is linked to this step in the database

Genes (2): Vitvi07g04472, Vitvi10g00383

The pathway described above is: ceramide degradation

Identifier: PWY-6483
Pathway class: Fatty Acid and Lipid Degradation
Evidence in the reference record: computational

Summary (from the reference record of this pathway):
General Background Sphingolipids are ubiquitous cell components present in eukaryotes and bacteria. A sphingolipid molecule is typically composed of a long-chain base (LCB, also known as sphingoid base), an amide linked fatty acyl chain, and a polar head. Ceramides (without a polar head group), glycosylceramides, and glycosylinositolphosphoceramides (GIPCs) are the predominant plant sphingolipids. Sphingomyelin, with phosphocholine as the polar head group, is the major sphingolipid in animals. Yeast contains predominantly inositolphosphoceramides (reviewed in [PMID 20028469]. Some physiological roles of sphingolipids have been determined. Ceramides have been well known as inducers of programmed cell death in animal cells, and the same role was evidenced in plants (reviewed in [PMID 20028469]). In plants, GIPCs are involved in maintaining Golgi and ER integrity, in symbiosis, and function as GPI anchors for proteins (reviewed in [PMID 20028469]). Glycosylsphingolipids play roles in increasing plasma membrane stability, reducing ion permeability and pathogenesis. They were also implicated in chilling and freezing tolerance, as well as drought tolerance in plants (reviewed in [PMID 20028469]). Free LCBs (sphingoids) and phosphorylated LCBs (LCB-Ps, sphingoid 1-phosphates) were implicated as mediators of cellular responses. Like ceramides, LCBs were shown to promote programmed cell death in mammalian and plant cells. LCB-Ps were shown to be signaling intermediates in various cellular responses such as proliferation, differentiation, and cytoskeleton organization (reviewed in [PMID 20028469]). About This Pathway Ceramides are degraded by ceramidases. Ceramidases hydrolyze the N-acyl linkage between the long chain bases and the fatty acyl moieties. Ceramidases have been well characterized from human, yeast and a number of other organisms. The only characterized plant ceramidase is a rice ceramidase which however did not act with any of the predominant plant ceramides in vitro [PMID 18547394]. Expressing the rice ceramidase in a yeast mutant increased the yeast endogenous phytoceramide level, which indicated a reverse ceramidase activity of the rice enzyme. The in planta role of this plant ceramidase is unclear. Free long chain bases liberated from ceramides are further degraded into corresponding aldehydes and a phosphorylethanolamine via the intermediate long chain base 1-phosphates.
